Reactions with no subsystem in Dechloromonas denitrificans ATCC BAA 841
Subsystem of EMBL GEMs Dechloromonas denitrificans ATCC BAA 841, a genome-scale metabolic model of Dechloromonas denitrificans ATCC BAA 841. It holds 17 reactions and 13 genes.

1. CYSS2, EC 2.5.1.47
   O-Acetyl-L-serine + Thiosulfate → Acetate + S-Sulfo-L-cysteine  (cytosol)
   Genes: WP_066883506.1

2. Flavodoxin reductase (NADPH) (FLDR), EC 1.19.1.1, 1.19.1.
   H+ + NADPH + Flavodoxin (oxidized) - obsolete → NADP+ + Flavodoxin (reduced) - obsolete  (cytosol)
   Genes: WP_066880366.1 and WP_066883550.1

3. Glutaredoxin reductase (GRXR), EC 1.8.4.2
   Glutaredoxin (oxidized) + 2 Reduced glutathione → Glutaredoxin (reduced) + Oxidized glutathione  (cytosol)
   Genes: WP_066881170.1 or WP_066881588.1

4. Glutathione peroxidase (GTHPe_1)
   Oxidized glutathione + 2 H2O ⇌ 2 Reduced glutathione + Hydrogen peroxide  (extracellular space)
   Genes: WP_066883350.1

5. 3 hydroxyacyl CoA dehydrogenase  acetoacetyl CoA (HACD1_2)
   Acetoacetyl-CoA + H+ + NADH ⇌ NAD+ + S 3 Hydroxybutyryl CoA  (cytosol)
   Genes: WP_066879747.1

6. 3 hydroxyacyl CoA dehydratase  3 hydroxybutanoyl CoA (ECOAH1_2)
   S 3 Hydroxybutyryl CoA ⇌ Crotonoyl-CoA + H2O  (cytosol)

7. HOPNTAL3, EC 4.1.3.39
   4-Hydroxy-2-oxopentanoate → Acetaldehyde + Pyruvate  (cytosol)
   Genes: WP_066880643.1

8. Acetaldehyde:ferredoxin oxidoreductase (AOR_CL)
   Acetaldehyde + H2O + Ferredoxin (oxidized form 4:2) → Acetate + 3 H+ + Ferredoxin (reduced form 4:2)  (cytosol)
   Genes: WP_066885384.1

9. 3-ketoacyl-CoA thiolase (KAT2), EC 2.3.1.9
   3-Oxohexanoyl-CoA + CoA → Acetyl-CoA + Butanoyl-CoA  (cytosol)
   Genes: WP_066882158.1 or WP_088178955.1

10. Hydroxymethylglutaryl CoA synthase (ir) (HMGCOASi), EC 2.3.3.10
   Acetoacetyl-CoA + Acetyl-CoA + H2O → CoA + H+ + Hydroxymethylglutaryl CoA  (cytosol)

11. 3-ketoacyl-CoA thiolase (KAT3), EC 2.3.1.9
   3-Oxooctanoyl-CoA + CoA → Acetyl-CoA + Hexanoyl-CoA (n-C6:0CoA)  (cytosol)
   Genes: WP_088178955.1

12. 3-ketoacyl-CoA thiolase (KAT4), EC 2.3.1.9
   3-Oxodecanoyl-CoA + CoA → Acetyl-CoA + Octanoyl-CoA (n-C8:0CoA)  (cytosol)
   Genes: WP_088178955.1

13. 3-ketoacyl-CoA thiolase (KAT5), EC 2.3.1.9
   3-Oxododecanoyl-CoA + CoA → Acetyl-CoA + Decanoyl-CoA (n-C10:0CoA)  (cytosol)
   Genes: WP_088178955.1

14. 3-ketoacyl-CoA thiolase (KAT6), EC 2.3.1.9
   3-Oxotetradecanoyl-CoA + CoA → Acetyl-CoA + Dodecanoyl-CoA (n-C12:0CoA)  (cytosol)
   Genes: WP_088178955.1

15. 3-ketoacyl-CoA thiolase (KAT7), EC 2.3.1.9
   3-Oxohexadecanoyl-CoA + CoA → Acetyl-CoA + Tetradecanoyl-CoA (n-C14:0CoA)  (cytosol)
   Genes: WP_088178955.1

16. Phosphoglycerate mutase (PGM_1), EC 5.4.2.12
   3-Phospho-D-glycerate ⇌ D-Glycerate 2-phosphate  (cytosol)
   Genes: WP_066881161.1 or WP_066882941.1

17. Biomass reaction (Growth)
   0.000215957 10-Formyltetrahydrofolate + 0.497466 L-Alanine + 0.000215957 S-Adenosyl-L-methionine + 0.286451 L-Arginine + 0.233442 L-Asparagine + 0.233442 L-Aspartate + 52.4155 ATP + 0.00504062 Calcium + 0.00504062 Chloride + 0.000557809 CoA + 9.68419e-05 Co2+ + 0.129292 CTP + 0.000686609 Cu2+ + 0.0886878 L-Cysteine + 0.0253397 DATP + 0.0261638 DCTP + 0.0261638 DGTP + 0.0253397 DTTP + 0.000215957 FAD + 0.00650293 Fe2+ + 0.00756142 Fe3+ + 0.254849 L-Glutamine + 0.254849 L-Glutamate + 0.59329 Glycine + 0.208303 GTP + 47.0666 H2O + 0.0917461 L-Histidine + 0.281354 L-Isoleucine + 0.189029 Potassium + 0.436303 L-Leucine + 0.332324 L-Lysine + 0.148832 L-Methionine + 0.00840103 Magnesium + 0.000215957 5,10-Methylenetetrahydrofolate + 0.000669178 Mn2+ + 9.68419e-05 Menaquinol 8 + 0.00177318 NAD+ + 0.000432883 NADP+ + 0.179414 L-Phenylalanine + 0.214074 L-Proline + 0.000215957 Pyridoxal 5'-phosphate + 0.000215957 Riboflavin + 0.208977 L-Serine + 0.004201 Sulfate + 0.000215957 5,6,7,8-Tetrahydrofolate + 0.000215957 Thiamine diphosphate + 0.245675 L-Threonine + 0.0550478 L-Tryptophan + 0.133541 L-Tyrosine + 0.0968419 Undecaprenyl-diphospho-N-acetylmuramoyl-(N-acetylglucosamine)-L-ala-D-glu-meso-2,6-diaminopimeloyl-D-ala-D-ala + 0.139553 UTP + 0.409798 L-Valine + 0.000330231 Zinc → 52.2462 ADP + 52.2462 H+ + 52.242 Phosphate + 0.749462 Diphosphate  (cytosol)

Genes: WP_066885384.1, WP_066883506.1, WP_066880366.1, WP_066883550.1, WP_066881170.1, WP_066881588.1, WP_066883350.1, WP_066879747.1, WP_066880643.1, WP_066882158.1, WP_088178955.1, WP_066881161.1, WP_066882941.1